Selenocysteinyl-tRNA(Sec) biosynthesis in Terasakiispira papahanaumokuakeensis

Class: Aminoacyl-tRNA biosynthesis. Proteins placed by automatic annotation (unreviewed entries).

Sub-pathway: L-seryl-tRNA(Sec) from L-serine and tRNA(Sec)
Step 1 of 1: serine--tRNA ligase (EC 6.1.1.11). Genes: serS (BFW38_09475, A0A1E2V9Q1)
  tRNA(Sec) + L-serine + ATP = L-seryl-tRNA(Sec) + AMP + diphosphate + H(+) [RHEA:42580]
  tRNA(Ser) + L-serine + ATP = L-seryl-tRNA(Ser) + AMP + diphosphate + H(+) [RHEA:12292]
